Pathway: Sulfur metabolism - Devosia neptuniae
KEGG pathway dnp00920
Organism: Devosia neptuniae (Prokaryotes > Bacteria > Alphaproteobacteria > Devosia)
The steps and any description are KEGG's general ones. This genome's genes are matched to them by orthology.
Class: Metabolism > Energy metabolism

Sulfur is an essential element for life and the metabolism of organic sulfur compounds plays an important role in the global sulfur cycle. Sulfur occurs in various oxidation states ranging from +6 in sulfate to -2 in sulfide (H2S). Sulfate reduction can occur in both an energy consuming assimilatory pathway and an energy producing dissimilatory pathway. The assimilatory pathway, which is found in a wide range of organisms, produces reduced sulfur compounds for the biosynthesis of S-containing amino acids and does not lead to direct excretion of sulfide. In the dissimilatory pathway, which is restricted to obligatory anaerobic bacterial and archaeal lineages, sulfate (or sulfur) is the terminal electron acceptor of the respiratory chain producing large quantities of inorganic sulfide. Both pathways start from the activation of sulfate by reaction with ATP to form adenylyl sulfate (APS). In the assimilatory pathway APS is converted to 3'-phosphoadenylyl sulfate (PAPS) and then reduced to sulfite, and sulfite is further reduced to sulfide by the assimilatory sulfite reductase. In the dissimilatory pathway APS is directly reduced to sulfite, and sulfite is further reduced to sulfide by the dissimilatory sulfite reductase. The capacity for oxidation of sulfur is quite widespread among bacteria and archaea, comprising phototrophs and chemolithoautotrophs. The SOX (sulfur-oxidation) system is a well-known sulfur oxidation pathway and is found in both photosynthetic and non-photosynthetic sulfur-oxidizing bacteria. Green sulfur bacteria and purple sulfur bacteria carry out anoxygenic photosynthesis with reduced sulfur compounds such as sulfide and elemental sulfur, as well as thiosulfate (in some species with the SOX system), as the electron donor for photoautotrophic growth. In some chemolithoautotrophic sulfur oxidizers (such as Thiobacillus denitrificans), it has been suggested that dissimilatory sulfur reduction enzymes operate in the reverse direction, forming a sulfur oxidation pathway from sulfite to APS and then to sulfate.

Cysteine biosynthesis, serine => cysteine (module M00021, complete in this genome):
(1) L-Serine => O-Acetyl-L-serine. L-Serine + Acetyl-CoA <=> O-Acetyl-L-serine + CoA (R00586, EC 2.3.1.30). Catalysed by serine O-acetyltransferase: N8A98_01875, cysE (N8A98_17400).
(2) O-Acetyl-L-serine + Hydrogen sulfide => L-Cysteine. O-Acetyl-L-serine + Hydrogen sulfide <=> L-Cysteine + Acetate (R00897, EC 2.5.1.47). Catalysed by cysteine synthase: N8A98_01300, N8A98_21020.

Assimilatory sulfate reduction, sulfate => H2S (module M00176, partly present):
(1) Sulfate <=> Adenylyl sulfate. ATP + Sulfate <=> Diphosphate + Adenylyl sulfate (R00529, EC 2.7.7.4). Catalysed by bifunctional enzyme CysN/CysC: cysN (N8A98_17680); sulfate adenylyltransferase subunit 2: cysD (N8A98_17675).
(2) Adenylyl sulfate => 3'-Phosphoadenylyl sulfate. ATP + Adenylyl sulfate <=> ADP + 3'-Phosphoadenylyl sulfate (R00509, EC 2.7.1.25). Catalysed by bifunctional enzyme CysN/CysC: cysN.
(3) 3'-Phosphoadenylyl sulfate => Sulfite. Thioredoxin + 3'-Phosphoadenylyl sulfate <=> Thioredoxin disulfide + Sulfite + Adenosine 3',5'-bisphosphate (R02021, EC 1.8.4.8). Catalysed by phosphoadenosine phosphosulfate reductase: N8A98_16625.
(4) Sulfite <=> Hydrogen sulfide. Hydrogen sulfide + 3 NADP+ + 3 H2O <=> Sulfite + 3 NADPH + 3 H+ (R00858, EC 1.8.1.2). Catalysed by sulfite reductase (NADPH) hemoprotein beta-component: N8A98_16620.

Further reactions:
3'-Phosphoadenylyl sulfate => Adenylyl sulfate. 3'-Phosphoadenylyl sulfate + H2O <=> Adenylyl sulfate + Orthophosphate (R00508, EC 3.1.3.7). Catalysed by 3'(2'), 5'-bisphosphate nucleotidase: cysQ (N8A98_23030).
O-Succinyl-L-homoserine + Hydrogen sulfide => Succinate + L-Homocysteine. O-Succinyl-L-homoserine + Hydrogen sulfide <=> L-Homocysteine + Succinate (R01288, EC 2.5.1.-). Catalysed by O-succinylhomoserine sulfhydrylase: metZ (N8A98_05480).
Thiosulfate => Sulfite. Thiosulfate + Cyanide ion <=> Sulfite + Thiocyanate (R01931, EC 2.8.1.1). Catalysed by thiosulfate/3-mercaptopyruvate sulfurtransferase: N8A98_03405, N8A98_05380, sseA (N8A98_14000).
L-Homoserine => O-Succinyl-L-homoserine. Succinyl-CoA + L-Homoserine <=> CoA + O-Succinyl-L-homoserine (R01777, EC 2.3.1.46). Catalysed by homoserine O-succinyltransferase/O-acetyltransferase: metA (N8A98_16665).
Alkanesulfonate => Sulfite. Alkanesulfonate + Reduced FMN + Oxygen <=> Aldehyde + FMN + Sulfite + H2O (R07210, EC 1.14.14.5). Catalysed by alkanesulfonate monooxygenase: N8A98_06605, N8A98_19795.
Methanesulfonic acid => Sulfite. Methanesulfonic acid + Reduced FMN + Oxygen <=> FMN + Sulfite + H2O + Formaldehyde (R10206, EC 1.14.14.34, 1.14.14.5). Catalysed by alkanesulfonate monooxygenase: N8A98_06605, N8A98_19795.

Other genes on the map:
cysP (N8A98_18520): thiosulfate ABC transporter substrate-binding protein CysP [K02048]
N8A98_05785: sulfate ABC transporter substrate-binding protein [K23163]
N8A98_23000: sulfate ABC transporter substrate-binding protein [K23163]
cysT (N8A98_18515): sulfate ABC transporter permease subunit CysT [K02046]
cysT (N8A98_22965): sulfate ABC transporter permease subunit CysT [K02046]
cysW (N8A98_18510): sulfate ABC transporter permease subunit CysW [K02047]
cysW (N8A98_22960): sulfate ABC transporter permease subunit CysW [K02047]
N8A98_22955: sulfate/molybdate ABC transporter ATP-binding protein [K02045; EC 7.3.2.3]
N8A98_08075: ABC transporter substrate-binding protein [K15553]
N8A98_08080: ABC transporter permease [K15554]
N8A98_08085: ABC transporter ATP-binding protein [K15555; EC 7.6.2.14]
N8A98_18020: ABC transporter ATP-binding protein [K15555; EC 7.6.2.14]

Modules complete in this genome:
Cysteine biosynthesis, serine => cysteine (M00021)
